Coenzyme A biosynthesis in Carex littledalei

Class: Cofactor biosynthesis. Proteins placed by automatic annotation (unreviewed entries).

Sub-pathway: CoA from (R)-pantothenate
Step 1 of 5: pantothenate kinase (EC 2.7.1.33). Genes: FCM35_KLT06100 (A0A833V8S5)
  (R)-pantothenate + ATP = (R)-4'-phosphopantothenate + ADP + H(+) [RHEA:16373]
  (R)-4'-phosphopantothenate + H2O = (R)-pantothenate + phosphate [RHEA:68332]
  (R)-4'-phosphopantetheine sulfonate + H2O = (R)-pantetheine sulfonate + phosphate [RHEA:68336]
  (R)-4'-phosphopantetheine + H2O = (R)-pantetheine + phosphate [RHEA:68328]
